Lysine biosynthesis in Tetragenococcus halophilus NBRC 12172

Genome GCF_000283615.1 (Bacilli); 9 of 12 orthologous groups present.

- MetL1, Aspartate kinase (COG0527; EC 2.7.2.4): TEH_RS04665 (WP_014124349.1, 449 aa)
- Asd, Aspartate-semialdehyde dehydrogenase (COG0136; EC 1.2.1.11): TEH_RS01510 (WP_014123708.1, 350 aa)
- DapA, 4-hydroxy-tetrahydrodipicolinate synthase (COG0329; EC 4.3.3.7): TEH_RS02540 (WP_014123926.1, 299 aa), TEH_RS03105 (WP_014124040.1, 293 aa)
- DapB, 4-hydroxy-tetrahydrodipicolinate reductase (COG0289; EC 1.17.1.8): TEH_RS03100 (WP_014124039.1, 249 aa)
- DapD, Tetrahydrodipicolinate N-succinyltransferase (COG2171; EC 2.3.1.117): TEH_RS03095 (WP_014124038.1, 233 aa)
- AbgB, N-acetyldiaminopimelate deacetylase (COG1473; EC 3.5.1.47): TEH_RS03110 (WP_014124041.1, 390 aa)
- DapF, Diaminopimelate epimerase (COG0253; EC 5.1.1.7): TEH_RS03120 (WP_014124043.1, 274 aa)
- LysA, Diaminopimelate decarboxylase (COG0019; EC 4.1.1.20): TEH_RS03115 (WP_014124042.1, 432 aa)
- ARO8, 2-aminoadipate aminotransferase (COG1167; EC 2.6.1.39): TEH_RS11195 (WP_014125646.1, 475 aa)
Not found in this genome: LysX (COG0189), Lys2b (COG3320), Saccharopine reductase (COG1748)
